Tryptophan metabolism - Levilactobacillus suantsaii
KEGG pathway lsua00380
Organism: Levilactobacillus suantsaii (Prokaryotes > Bacteria > Bacilli > Levilactobacillus)
The steps and any description are KEGG's general ones. This genome's genes are matched to them by orthology.
Only part of this genome's gene assignments is listed here.
Class: Metabolism > Amino acid metabolism

[Reactions]
(Indol-3-yl)acetamide => Indole-3-acetate. (Indol-3-yl)acetamide + H2O <=> Indole-3-acetate + Ammonia (R03096, EC 3.5.1.4). Catalysed by amidase: H3M12_08410.
2-Oxoadipate => Glutaryl-CoA. 2-Oxoadipate + CoA + NAD+ <=> Glutaryl-CoA + CO2 + NADH + H+ (R01933, EC 1.2.1.-). Catalysed by dihydrolipoyl dehydrogenase: lpdA (H3M12_08265).
Acetoacetyl-CoA => Acetyl-CoA. 2 Acetyl-CoA <=> CoA + Acetoacetyl-CoA (R00238, EC 2.3.1.9). Catalysed by acetyl-CoA C-acetyltransferase: H3M12_02915.
